Organism: Phytophthora infestans T30-4. Proteins placed by automatic annotation (unreviewed entries).

Sub-pathway: L-homoserine from L-aspartate
Step 1 of 3: aspartate kinase (EC 2.7.2.4). Genes: PITG_12514 (D0NKQ0), PITG_13924 (D0NN44)
  L-aspartate + ATP = 4-phospho-L-aspartate + ADP [RHEA:23776]
Step 2 of 3: aspartate-semialdehyde dehydrogenase (EC 1.2.1.11). Genes: PITG_02854 (D0MXD8)
  L-aspartate 4-semialdehyde + phosphate + NADP(+) = 4-phospho-L-aspartate + NADPH + H(+) [RHEA:24284]
Step 3 of 3: homoserine dehydrogenase (EC 1.1.1.3). Genes: PITG_02182 (D0MVP3), PITG_11615 (D0NI60)
  L-homoserine + NADP(+) = L-aspartate 4-semialdehyde + NADPH + H(+) [RHEA:15761]

Sub-pathway: L-methionine from L-homocysteine (MetH route)
Step 1 of 1: methionine synthase (EC 2.1.1.13). Genes: PITG_01804 (D0MU48)
  (6S)-5-methyl-5,6,7,8-tetrahydrofolate + L-homocysteine = (6S)-5,6,7,8-tetrahydrofolate + L-methionine [RHEA:11172]

Not placed at a step:
Other members. Genes: PITG_01072 (D0MSD8), PITG_13429 (D0NLZ2)

Pathway: L-methionine biosynthesis via de novo pathway (amino-acid biosynthesis) in Phytophthora infestans T30-4.
